5-phospho-alpha-D-ribose 1-diphosphate biosynthesis in [Mycoplasma] falconis

Class: Metabolic intermediate biosynthesis. Proteins placed by automatic annotation (unreviewed entries).

Member: phosphopentomutase (EC 5.4.2.7). Genes: deoB (FJO69_02420, A0A501X9M5)
  alpha-D-ribose 1-phosphate = D-ribose 5-phosphate [RHEA:18793]
  2-deoxy-alpha-D-ribose 1-phosphate = 2-deoxy-D-ribose 5-phosphate [RHEA:27658]
